CTP biosynthesis via de novo pathway in Blautia faecicola

Class: Pyrimidine metabolism. Proteins placed by automatic annotation (unreviewed entries).

Sub-pathway: UDP from UMP (UMPK route)
Step 1 of 1: UMP kinase (EC 2.7.4.22). Genes: pyrH (ETP43_05685, A0A4Q1RGP1)
  UMP + ATP = UDP + ADP [RHEA:24400]

Sub-pathway: CTP from UDP
Step 2 of 2: CTP synthase (glutamine hydrolyzing) (EC 6.3.4.2). Genes: pyrG (ETP43_05110, A0A4Q1RGF8)
  UTP + L-glutamine + ATP + H2O = CTP + L-glutamate + ADP + phosphate + 2 H(+) [RHEA:26426]
  L-glutamine + H2O = L-glutamate + NH4(+) [RHEA:15889]
  UTP + NH4(+) + ATP = CTP + ADP + phosphate + 2 H(+) [RHEA:16597]
